MapMan bin: Protein homeostasis > ubiquitin-proteasome system > ubiquitin-fold protein deconjugation > ubiquitin deconjugation > OTU deubiquitinase activities
Species: Chlamydomonas reinhardtii
Database: MapMan bin assignment (PLAZA 5.0)
Identifier: 19.2.3.1.2
Parent bin: Protein homeostasis > ubiquitin-proteasome system > ubiquitin-fold protein deconjugation > ubiquitin deconjugation
Child terms with annotated genes: Protein homeostasis > ubiquitin-proteasome system > ubiquitin-fold protein deconjugation > ubiquitin deconjugation > OTU deubiquitinase activities > deubiquitinase (OTU1) (1); Protein homeostasis > ubiquitin-proteasome system > ubiquitin-fold protein deconjugation > ubiquitin deconjugation > OTU deubiquitinase activities > deubiquitinase (OTU2) (2); Protein homeostasis > ubiquitin-proteasome system > ubiquitin-fold protein deconjugation > ubiquitin deconjugation > OTU deubiquitinase activities > deubiquitinase (OTU3-4) (1); Protein homeostasis > ubiquitin-proteasome system > ubiquitin-fold protein deconjugation > ubiquitin deconjugation > OTU deubiquitinase activities > deubiquitinase (OTU5) (1); Protein homeostasis > ubiquitin-proteasome system > ubiquitin-fold protein deconjugation > ubiquitin deconjugation > OTU deubiquitinase activities > deubiquitinase (OTU6-12) (3)

Protein homeostasis > ubiquitin-proteasome system > ubiquitin-fold protein deconjugation > ubiquitin deconjugation > OTU deubiquitinase activities > deubiquitinase (OTU1) (1):
- CHLRE_10g441500v5 (uncharacterized protein)

Protein homeostasis > ubiquitin-proteasome system > ubiquitin-fold protein deconjugation > ubiquitin deconjugation > OTU deubiquitinase activities > deubiquitinase (OTU2) (2):
- CHLRE_06g274700v5 (uncharacterized protein)
- CHLRE_09g409050v5 (uncharacterized protein)

Protein homeostasis > ubiquitin-proteasome system > ubiquitin-fold protein deconjugation > ubiquitin deconjugation > OTU deubiquitinase activities > deubiquitinase (OTU3-4) (1):
CHLRE_01g047450v5

Protein homeostasis > ubiquitin-proteasome system > ubiquitin-fold protein deconjugation > ubiquitin deconjugation > OTU deubiquitinase activities > deubiquitinase (OTU5) (1):
CHLRE_01g028550v5

Protein homeostasis > ubiquitin-proteasome system > ubiquitin-fold protein deconjugation > ubiquitin deconjugation > OTU deubiquitinase activities > deubiquitinase (OTU6-12) (3):
CHLRE_05g246050v5, CHLRE_09g392250v5, CHLRE_12g541100v5
